# Phosphatidylinositol signaling system - Pseudomyrmex gracilis (graceful twig ant)
KEGG pathway pgc04070
Organism: Pseudomyrmex gracilis (graceful twig ant) (Eukaryotes > Animals > Insects > Hymenoptera)
Genes are placed on KEGG's reference pathway by orthology. The organism may not use every step.
Class: Environmental Information Processing > Signal transduction

[Reactions]
  1D-myo-Inositol 3-phosphate => myo-Inositol. 1D-myo-Inositol 3-phosphate + H2O <=> myo-Inositol + Orthophosphate (R01187, EC 3.1.3.25). Catalysed by myo-inositol-1(or 4)-monophosphatase: 109860219, 109860228, 109860237, 109860242, 109862124.
  myo-Inositol + CDP-diacylglycerol => 1-Phosphatidyl-D-myo-inositol. CDP-diacylglycerol + myo-Inositol <=> CMP + 1-Phosphatidyl-D-myo-inositol (R01802, EC 2.7.8.11). Catalysed by CDP-diacylglycerol--inositol 3-phosphatidyltransferase: Pis (109857455).
  1-Phosphatidyl-D-myo-inositol => 1,2-Diacyl-sn-glycerol + Inositol 1-phosphate. 1-Phosphatidyl-D-myo-inositol + H2O <=> Inositol 1-phosphate + 1,2-Diacyl-sn-glycerol (R03332, EC 3.1.4.11). Catalysed by phosphatidylinositol phospholipase C, gamma-1: sl (109852947); phosphatidylinositol phospholipase C, beta: 109854202, 109854718, Plc21C (109858398); phosphatidylinositol phospholipase C, epsilon: 109853979.
  Inositol 1-phosphate => myo-Inositol. Inositol 1-phosphate + H2O <=> myo-Inositol + Orthophosphate (R01185, EC 3.1.3.25). Catalysed by myo-inositol-1(or 4)-monophosphatase: 109860219, 109860228, 109860237, 109860242, 109862124.
  1,2-Diacyl-sn-glycerol => Phosphatidate. ATP + 1,2-Diacyl-sn-glycerol <=> ADP + Phosphatidate (R02240, EC 2.7.1.107). Catalysed by diacylglycerol kinase (ATP): Dgkepsilon (109853086), 109854519, Dgk (109856106), rdgA (109859373), 109861855.
  Phosphatidate => CDP-diacylglycerol. CTP + Phosphatidate <=> Diphosphate + CDP-diacylglycerol (R01799, EC 2.7.7.41). Catalysed by phosphatidate cytidylyltransferase: Cds (109857370).
  1-Phosphatidyl-D-myo-inositol => 1-Phosphatidyl-1D-myo-inositol 4-phosphate. ATP + 1-Phosphatidyl-D-myo-inositol <=> ADP + 1-Phosphatidyl-1D-myo-inositol 4-phosphate (R03361, EC 2.7.1.67). Catalysed by phosphatidylinositol 4-kinase A: Pi4KIIIalpha (109857636); phosphatidylinositol 4-kinase type 2: Pi4KIIalpha (109854655); phosphatidylinositol 4-kinase B: fwd (109860935).
  1-Phosphatidyl-1D-myo-inositol 4-phosphate => 1-Phosphatidyl-D-myo-inositol 4,5-bisphosphate. ATP + 1-Phosphatidyl-1D-myo-inositol 4-phosphate <=> ADP + 1-Phosphatidyl-D-myo-inositol 4,5-bisphosphate (R03469, EC 2.7.1.68). Catalysed by 1-phosphatidylinositol-4-phosphate 5-kinase: PIP5K59B (109856092).
  1-Phosphatidyl-D-myo-inositol 4,5-bisphosphate => D-myo-Inositol 1,4,5-trisphosphate + 1,2-Diacyl-sn-glycerol. 1-Phosphatidyl-D-myo-inositol 4,5-bisphosphate + H2O <=> D-myo-Inositol 1,4,5-trisphosphate + 1,2-Diacyl-sn-glycerol (R03435, EC 3.1.4.11). Catalysed by phosphatidylinositol phospholipase C, gamma-1: sl; phosphatidylinositol phospholipase C, beta: 109854202, 109854718, Plc21C; phosphatidylinositol phospholipase C, epsilon: 109853979.
  D-myo-Inositol 1,4,5-trisphosphate => 1D-myo-Inositol 1,4-bisphosphate. D-myo-Inositol 1,4,5-trisphosphate + H2O <=> 1D-myo-Inositol 1,4-bisphosphate + Orthophosphate (R03394, EC 3.1.3.56). Catalysed by inositol polyphosphate 5-phosphatase INPP5A: 5PtaseI (109855028).
  1D-myo-Inositol 1,4-bisphosphate => myo-Inositol 4-phosphate. 1D-myo-Inositol 1,3,4-trisphosphate + H2O <=> D-myo-Inositol 3,4-bisphosphate + Orthophosphate (R03427, EC 3.1.3.57). Catalysed by inositol polyphosphate 1-phosphatase: Ipp (109863506).
  myo-Inositol 4-phosphate => myo-Inositol. myo-Inositol 4-phosphate + H2O <=> myo-Inositol + Orthophosphate (R01186, EC 3.1.3.25). Catalysed by myo-inositol-1(or 4)-monophosphatase: 109860219, 109860228, 109860237, 109860242, 109862124.
  D-myo-Inositol 1,4,5-trisphosphate => 1D-myo-Inositol 1,3,4,5-tetrakisphosphate. ATP + D-myo-Inositol 1,4,5-trisphosphate <=> ADP + 1D-myo-Inositol 1,3,4,5-tetrakisphosphate (R03433, EC 2.7.1.127). Catalysed by 1D-myo-inositol-triphosphate 3-kinase: IP3K1 (109857613).
  1D-myo-Inositol 1,3,4,5-tetrakisphosphate => 1D-myo-Inositol 1,3,4-trisphosphate. 1D-myo-Inositol 1,3,4,5-tetrakisphosphate + H2O <=> 1D-myo-Inositol 1,3,4-trisphosphate + Orthophosphate (R03430, EC 3.1.3.56). Catalysed by inositol polyphosphate 5-phosphatase INPP5A: 5PtaseI.
  1D-myo-Inositol 1,3,4-trisphosphate => D-myo-Inositol 3,4-bisphosphate. 1D-myo-Inositol 1,4-bisphosphate + H2O <=> myo-Inositol 4-phosphate + Orthophosphate (R03393, EC 3.1.3.57). Catalysed by inositol polyphosphate 1-phosphatase: Ipp.
  1D-myo-Inositol 1,3,4-trisphosphate => 1D-myo-Inositol 1,3,4,6-tetrakisphosphate. ATP + 1D-myo-Inositol 1,3,4-trisphosphate <=> ADP + 1D-myo-Inositol 1,3,4,6-tetrakisphosphate (R03429, EC 2.7.1.159). Catalysed by inositol-1,3,4-trisphosphate 5/6-kinase / inositol-tetrakisphosphate 1-kinase: 109863770.
  1D-myo-Inositol 1,3,4,6-tetrakisphosphate => 1D-myo-Inositol 1,3,4,5,6-pentakisphosphate. ATP + 1D-myo-Inositol 1,3,4,6-tetrakisphosphate <=> ADP + 1D-myo-Inositol 1,3,4,5,6-pentakisphosphate (R03478, EC 2.7.1.140). Catalysed by inositol-polyphosphate multikinase: Ipk2 (109861092).
  1D-myo-Inositol 1,3,4,5,6-pentakisphosphate => Phytic acid. Phytic acid + ADP <=> 1D-myo-Inositol 1,3,4,5,6-pentakisphosphate + ATP (R05202, EC 2.7.1.158). Catalysed by inositol-pentakisphosphate 2-kinase: Ipk1 (109857105).
  Phytic acid => 1-Diphosinositol pentakisphosphate. ATP + Phytic acid <=> ADP + 1-Diphosinositol pentakisphosphate (R05799, EC 2.7.4.24). Catalysed by inositol-hexakisphosphate/diphosphoinositol-pentakisphosphate 1-kinase: l(1)G0196 (109855520).
  5-PP-InsP5 => 1D-myo-Inositol 1,5-bis(diphosphate) 2,3,4,6-tetrakisphosphate. ATP + 5-PP-InsP5 <=> ADP + 1D-myo-Inositol 1,5-bis(diphosphate) 2,3,4,6-tetrakisphosphate (R08964, EC 2.7.4.24). Catalysed by inositol-hexakisphosphate/diphosphoinositol-pentakisphosphate 1-kinase: l(1)G0196.
  1D-myo-Inositol 1,3,4,5-tetrakisphosphate => 1D-myo-Inositol 1,3,4,5,6-pentakisphosphate. ATP + 1D-myo-Inositol 1,3,4,5-tetrakisphosphate <=> ADP + 1D-myo-Inositol 1,3,4,5,6-pentakisphosphate (R10953, EC 2.7.1.151). Catalysed by inositol-polyphosphate multikinase: Ipk2.
  D-myo-Inositol 1,4,5-trisphosphate => 1D-myo-Inositol 1,4,5,6-tetrakisphosphate. ATP + D-myo-Inositol 1,4,5-trisphosphate <=> ADP + 1D-myo-Inositol 1,4,5,6-tetrakisphosphate (R05800, EC 2.7.1.151). Catalysed by inositol-polyphosphate multikinase: Ipk2.
  1D-myo-Inositol 1,4,5,6-tetrakisphosphate => 1D-myo-Inositol 1,3,4,5,6-pentakisphosphate. ATP + 1D-myo-Inositol 1,4,5,6-tetrakisphosphate <=> ADP + 1D-myo-Inositol 1,3,4,5,6-pentakisphosphate (R05801, EC 2.7.1.151). Catalysed by inositol-polyphosphate multikinase: Ipk2.
  1-Phosphatidyl-D-myo-inositol 4,5-bisphosphate => 1-Phosphatidyl-1D-myo-inositol 4-phosphate. 1-Phosphatidyl-D-myo-inositol 4,5-bisphosphate + H2O <=> 1-Phosphatidyl-1D-myo-inositol 4-phosphate + Orthophosphate (R04404, EC 3.1.3.36). Catalysed by inositol polyphosphate 5-phosphatase INPP5B/F: Ocrl (109860124); inositol polyphosphate 5-phosphatase INPP5E: INPP5E (109853113); synaptojanin: Synj (109852598).
  1-Phosphatidyl-1D-myo-inositol 4-phosphate => 1-Phosphatidyl-1D-myo-inositol 3,4-bisphosphate. ATP + 1-Phosphatidyl-1D-myo-inositol 4-phosphate <=> ADP + 1-Phosphatidyl-1D-myo-inositol 3,4-bisphosphate (R05795, EC 2.7.1.154). Catalysed by phosphatidylinositol-4-phosphate 3-kinase: Pi3K68D (109853821); phosphoinositide-3-kinase regulatory subunit alpha/beta/delta: Pi3K21B (109854747).
  1-Phosphatidyl-1D-myo-inositol 3-phosphate => 1-Phosphatidyl-D-myo-inositol. 1-Phosphatidyl-1D-myo-inositol 3-phosphate + H2O <=> 1-Phosphatidyl-D-myo-inositol + Orthophosphate (R03363, EC 3.1.3.67). Catalysed by phosphatidylinositol-3,4,5-trisphosphate 3-phosphatase and dual-specificity protein phosphatase PTEN: Pten (109856638).
  1-Phosphatidyl-D-myo-inositol => 1-Phosphatidyl-1D-myo-inositol 3-phosphate. ATP + 1-Phosphatidyl-D-myo-inositol <=> ADP + 1-Phosphatidyl-1D-myo-inositol 3-phosphate (R03362, EC 2.7.1.137, 2.7.1.154). Catalysed by phosphatidylinositol 3-kinase: Pi3K59F (109858806); phosphatidylinositol-4-phosphate 3-kinase: Pi3K68D; phosphoinositide-3-kinase regulatory subunit alpha/beta/delta: Pi3K21B.
  1-Phosphatidyl-1D-myo-inositol 3-phosphate => 1-Phosphatidyl-1D-myo-inositol 3,5-bisphosphate. ATP + 1-Phosphatidyl-1D-myo-inositol 3-phosphate <=> ADP + 1-Phosphatidyl-1D-myo-inositol 3,5-bisphosphate (R05802, EC 2.7.1.150). Catalysed by 1-phosphatidylinositol-3-phosphate 5-kinase: fab1 (109856183).
  1-Phosphatidyl-1D-myo-inositol 3,5-bisphosphate => 1-Phosphatidyl-1D-myo-inositol 5-phosphate. 1-Phosphatidyl-1D-myo-inositol 3,5-bisphosphate + H2O <=> 1-Phosphatidyl-1D-myo-inositol 5-phosphate + Orthophosphate (R10928, EC 3.1.3.95). Catalysed by myotubularin-related protein 1/2: mtm (109854004); myotubularin-related protein 3/4: 109851812; myotubularin-related protein 6/7/8: Mtmr6 (109855385).
  1-Phosphatidyl-1D-myo-inositol 5-phosphate => 1-Phosphatidyl-D-myo-inositol 4,5-bisphosphate. ATP + 1-Phosphatidyl-1D-myo-inositol 5-phosphate <=> ADP + 1-Phosphatidyl-D-myo-inositol 4,5-bisphosphate (R05803, EC 2.7.1.149). Catalysed by 1-phosphatidylinositol-5-phosphate 4-kinase: PIP4K (109852080).
  1-Phosphatidyl-D-myo-inositol 4,5-bisphosphate => Phosphatidylinositol-3,4,5-trisphosphate. ATP + 1-Phosphatidyl-D-myo-inositol 4,5-bisphosphate <=> ADP + Phosphatidylinositol-3,4,5-trisphosphate (R04545, EC 2.7.1.153). Catalysed by phosphatidylinositol-4,5-bisphosphate 3-kinase catalytic subunit alpha/beta/delta: Pi3K92E (109855345); phosphoinositide-3-kinase regulatory subunit alpha/beta/delta: Pi3K21B.
  Phosphatidylinositol-3,4,5-trisphosphate => 1-Phosphatidyl-D-myo-inositol 4,5-bisphosphate. Phosphatidylinositol-3,4,5-trisphosphate + H2O <=> 1-Phosphatidyl-D-myo-inositol 4,5-bisphosphate + Orthophosphate (R04513, EC 3.1.3.67). Catalysed by phosphatidylinositol-3,4,5-trisphosphate 3-phosphatase and dual-specificity protein phosphatase PTEN: Pten.
  1-Phosphatidyl-D-myo-inositol 4,5-bisphosphate => 1-Phosphatidyl-1D-myo-inositol 5-phosphate. 1-Phosphatidyl-D-myo-inositol 4,5-bisphosphate + H2O <=> 1-Phosphatidyl-1D-myo-inositol 5-phosphate + Orthophosphate (R08981, EC 3.1.3.78). Catalysed by phosphatidylinositol-4,5-bisphosphate 4-phosphatase: 109854987.
  Phosphatidylinositol-3,4,5-trisphosphate => 1-Phosphatidyl-1D-myo-inositol 3,4-bisphosphate. Phosphatidylinositol-3,4,5-trisphosphate + H2O <=> 1-Phosphatidyl-1D-myo-inositol 3,4-bisphosphate + Orthophosphate (R09827, EC 3.1.3.36). Catalysed by inositol polyphosphate 5-phosphatase INPP5B/F: Ocrl; inositol polyphosphate 5-phosphatase INPP5E: INPP5E; synaptojanin: Synj.
  1-Phosphatidyl-1D-myo-inositol 4-phosphate => 1,2-Diacyl-sn-glycerol + 1D-myo-Inositol 1,4-bisphosphate. 1-Phosphatidyl-1D-myo-inositol 4-phosphate + H2O <=> 1D-myo-Inositol 1,4-bisphosphate + 1,2-Diacyl-sn-glycerol (R10952, EC 3.1.4.11). Catalysed by phosphatidylinositol phospholipase C, gamma-1: sl; phosphatidylinositol phospholipase C, beta: 109854202, 109854718, Plc21C; phosphatidylinositol phospholipase C, epsilon: 109853979.
  1-Phosphatidyl-1D-myo-inositol 4-phosphate => 1-Phosphatidyl-D-myo-inositol. 1-Phosphatidyl-1D-myo-inositol 4-phosphate + H2O <=> 1-Phosphatidyl-D-myo-inositol + Orthophosphate (R11680, EC 3.1.3.-). Catalysed by phosphatidylinositol 4-phosphatase: Sac1 (109855235); phosphatidylinositol 4-phosphatase: sp3 (109862610).
  1-Phosphatidyl-D-myo-inositol => 1-Phosphatidyl-1D-myo-inositol 5-phosphate. ATP + 1-Phosphatidyl-D-myo-inositol <=> ADP + 1-Phosphatidyl-1D-myo-inositol 5-phosphate (R10951, EC 2.7.1.150). Catalysed by 1-phosphatidylinositol-3-phosphate 5-kinase: fab1.

[Other genes on the map]
  109852604: neo-calmodulin-like [K02183]
  109854805: calmodulin [K02183]
  109855382: calmodulin-like protein 4 [K02183]
  Pkc53E (109859297): protein kinase C, brain isozyme isoform X1 [K02677; EC 2.7.11.13]
  Itpr (109851819): inositol 1,4,5-trisphosphate receptor isoform X1 [K04958]
  109855934: putative inositol monophosphatase 3 [K15759; EC 3.1.3.7]
